# Protein modification > phosphorylation > TKL protein kinase superfamily > RLCK-VIII receptor-like protein kinase families > receptor-like protein kinase (RLCK-VIII)

Organism: Actinidia chinensis
Source: MapMan bin assignment (PLAZA 5.0)

Genes assigned to this bin (5):
- Actinidia33016
- Actinidia17283
- Actinidia35904
- Actinidia38591
- Actinidia01058

Identifier: 18.4.1.38.1
Parent bin: Protein modification > phosphorylation > TKL protein kinase superfamily > RLCK-VIII receptor-like protein kinase families
